Pathway: Thyroid hormone signaling pathway - Chionomys nivalis (European snow vole)
KEGG pathway cnl04919
Organism: Chionomys nivalis (European snow vole) (Eukaryotes > Animals > Mammals > Rodents)
Derived from the reference map by orthology, which does not show that the pathway is active here.
Only part of this genome's gene assignments is listed here.
Class: Organismal Systems > Endocrine system

The thyroid hormones (THs) are important regulators of growth, development and metabolism. The action of TH is mainly mediated by T3 (3,5,3'-triiodo-L-thyronine). Thyroid hormones, L-thyroxine (T4) and T3 enter the cell through transporter proteins. Although the major form of TH in the blood is T4, it is converted to the more active hormone T3 within cells. T3 binds to nuclear thyroid hormone receptors (TRs), which functions as a ligand-dependent transcription factor and controls the expression of target genes (genomic action). Nongenomic mechanisms of action is initiated at the integrin receptor. The plasma membrane alpha(v)beta(3)-integrin has distinct binding sites for T3 and T4. One binding site binds only T3 and activates the phosphatidylinositol 3-kinase (PI3K) pathway. The other binding site binds both T3 and T4 and activates the ERK1/2 MAP kinase pathway.

[Interactions and regulation (reference wiring, genes placed by orthology)]
Triiodothyronine activates the complex of Itgb3 + Itgav.
The complex of Itgb3 + Itgav indirectly activates Plcb3 group (Plcb3, Plcb4, Plcb1, Plcb2, Plcd4, Plcd1, Plcd3, Plce1, Plcg1, Plcg2) and Hras/Kras/Nras.
Hras/Kras/Nras activates Raf1.
Raf1 activates Map2k1 by phosphorylation.
Map2k1 activates Mapk1/Mapk3 by phosphorylation.
Mapk1/Mapk3 activates Stat1, Tp53, Esr1 and Thrb by phosphorylation.
Mapk1/Mapk3 activates Atp1b4 group (Atp1b4, Atp1b3, Atp1b1, Atp1b2, Fxyd2).
Plcb3 group activates D-myo-Inositol 1,4,5-trisphosphate and Diacylglycerol.
Diacylglycerol activates Prkca/Prkcb/Prkcg.
Prkca/Prkcb/Prkcg indirectly activates Mapk1/Mapk3.
Prkca/Prkcb/Prkcg activates Slc9a1 by phosphorylation.
3',5'-Cyclic AMP activates Prkaca/Prkacb.
Prkaca/Prkacb activates Map2k1.
The complex of Ncor1 + Sin3a + Hdac2/Hdac1/Hdac3 binds the complex of Thrb + Rxra/Rxrg.
Triiodothyronine binds Thrb.
Thyroxine activates the complex of Itgb3 + Itgav.
Calcium cation activates Prkca/Prkcb/Prkcg.
The complex of Kat2a/Kat2b + Ncoa1/Ncoa2/Ncoa3 + Crebbp/130888524 [EP300] binds the complex of Thrb + Rxra/Rxrg.
The complex of Med12l group (Med12l, Med12, Med13l, Med13, Med14, Med16, Med17, Med24, Med27, Med30, 130875094 [MED14]) + Med12l group binds the complex of Thrb + Rxra/Rxrg.
Triiodothyronine activates the complex of Itgb3 + Itgav.
The complex of Itgb3 + Itgav activates Src.
Src activates Pik3ca group (Pik3ca, Pik3cb, Pik3cd, Pik3r2, Pik3r3, Pik3r1) by phosphorylation.
Pik3ca group indirectly activates Atp1b4 group.
Pik3ca group activates Phosphatidylinositol-3,4,5-trisphosphate.
Pik3ca group indirectly induces expression of Rcan2 and Hif1a.
Phosphatidylinositol-3,4,5-trisphosphate activates Akt2/Akt3/Akt1.
Akt2/Akt3/Akt1 activates Mdm2, Tbc1d4 and Pfkfb2 by phosphorylation.
Akt2/Akt3/Akt1 inhibits Gsk3b, Tsc2, Bad, Foxo1 and Casp9 by phosphorylation.
Tsc2 inhibits Rheb.
Rheb activates Mtor.
Gsk3b inhibits Ctnnb1 by phosphorylation.
Mdm2 inhibits Tp53.
Hif1a induces expression of Slc2a1/130867334 [SLC2A1] and Pfkl/Pfkp/Pfkm.
Thrb induces expression of Ccnd1, Gata4, Hif1a, Myc, Atp2a2/Atp2a3/Atp2a1, Pln, Wnt4 and Ctnnb1.
Thrb activates Pik3ca group.
Pdpk1 activates Akt2/Akt3/Akt1.

[Genes]
Wnt4 (130884444): wingless-type MMTV integration site family, member 4 [K00408]
Pfkl (130862075): 6-phosphofructokinase 1 [K00850; EC 2.7.1.11]
Pfkp (130885459): 6-phosphofructokinase 1 [K00850; EC 2.7.1.11]
Pfkm (130888618): 6-phosphofructokinase 1 [K00850; EC 2.7.1.11]
Pik3ca (130865845): phosphatidylinositol-4,5-bisphosphate 3-kinase catalytic subunit alpha/beta/delta [K00922; EC 2.7.1.153]
Pik3cb (130873443): phosphatidylinositol-4,5-bisphosphate 3-kinase catalytic subunit alpha/beta/delta [K00922; EC 2.7.1.153]
Pik3cd (130883854): phosphatidylinositol-4,5-bisphosphate 3-kinase catalytic subunit alpha/beta/delta [K00922; EC 2.7.1.153]
Plcg1 (130881242): phosphatidylinositol phospholipase C, gamma-1 [K01116; EC 3.1.4.11]
Fxyd2 (130872794): sodium/potassium-transporting ATPase subunit gamma (FXYD domain-containing ion transport regulator 2) [K01538]
Atp1b4 (130867955): sodium/potassium-transporting ATPase subunit beta [K01540]
Atp1b3 (130872947): sodium/potassium-transporting ATPase subunit beta [K01540]
Atp1b1 (130874277): sodium/potassium-transporting ATPase subunit beta [K01540]
Atp1b2 (130878319): sodium/potassium-transporting ATPase subunit beta [K01540]
Dio1 (130884223): type I thyroxine 5'-deiodinase [K01562; EC 1.21.99.4]
Ctnnb1 (130873966): catenin beta 1 [K02105]
Bad (130879614): Bcl-2-antagonist of cell death [K02158]
Notch1 (130864490): Notch 1 [K02599]
Pik3r2 (130862594): phosphoinositide-3-kinase regulatory subunit alpha/beta/delta [K02649]
Pik3r3 (130883455): phosphoinositide-3-kinase regulatory subunit alpha/beta/delta [K02649]
Pik3r1 (130887180): phosphoinositide-3-kinase regulatory subunit alpha/beta/delta [K02649]
Prkca (130876971): classical protein kinase C alpha type [K02677; EC 2.7.11.13]
Hras (130879458): GTPase HRas [K02833]
Gsk3b (130871057): glycogen synthase kinase 3 beta [K03083; EC 2.7.11.26]
Prkaca (130863702): protein kinase A [K04345; EC 2.7.11.11]
Prkacb (130889394): protein kinase A [K04345; EC 2.7.11.11]
Raf1 (130886275): RAF proto-oncogene serine/threonine-protein kinase [K04366; EC 2.7.11.1]
Map2k1 (130872680): mitogen-activated protein kinase kinase 1 [K04368; EC 2.7.12.2]
Mapk1 (130870805): mitogen-activated protein kinase 1/3 [K04371; EC 2.7.11.24]
Mapk3 (130879475): mitogen-activated protein kinase 1/3 [K04371; EC 2.7.11.24]
Myc (130888735): Myc proto-oncogene protein [K04377]
Casp9 (130884252): caspase 9 [K04399; EC 3.4.22.62]
Tp53 (130878343): tumor protein p53 [K04451]
Akt2 (130862153): RAC serine/threonine-protein kinase [K04456; EC 2.7.11.1]
Akt3 (130874822): RAC serine/threonine-protein kinase [K04456; EC 2.7.11.1]
Akt1 (130882484): RAC serine/threonine-protein kinase [K04456; EC 2.7.11.1]
Crebbp (130876871): E1A/CREB-binding protein [K04498; EC 2.3.1.48]
130888524: E1A/CREB-binding protein [K04498; EC 2.3.1.48]
Ccnd1 (130880652): G1/S-specific cyclin-D1 [K04503]
Ncor1 (130877988): nuclear receptor co-repressor 1 [K04650]
Bmp4 (130885356): bone morphogenetic protein 4 [K04662]
Actb (130871006): actin beta/gamma 1 [K05692]
130875114: actin beta/gamma 1 [K05692]
Actg1 (130877195): actin beta/gamma 1 [K05692]
Src (130881201): tyrosine-protein kinase Src [K05704; EC 2.7.10.2]
Slc9a1 (130883769): solute carrier family 9 (sodium/hydrogen exchanger), member 1 [K05742]
Pln (130869503): phospholamban [K05852]
Atp2a2 (130870717): P-type Ca2+ transporter type 2A [K05853; EC 7.2.2.10]
Atp2a3 (130877297): P-type Ca2+ transporter type 2A [K05853; EC 7.2.2.10]
Atp2a1 (130879162): P-type Ca2+ transporter type 2A [K05853; EC 7.2.2.10]
Plcd4 (130870097): phosphatidylinositol phospholipase C, delta [K05857; EC 3.1.4.11]
Plcd1 (130872906): phosphatidylinositol phospholipase C, delta [K05857; EC 3.1.4.11]
Plcd3 (130877504): phosphatidylinositol phospholipase C, delta [K05857; EC 3.1.4.11]
Plcb3 (130879697): phosphatidylinositol phospholipase C, beta [K05858; EC 3.1.4.11]
Plcb4 (130881153): phosphatidylinositol phospholipase C, beta [K05858; EC 3.1.4.11]
Plcb1 (130881178): phosphatidylinositol phospholipase C, beta [K05858; EC 3.1.4.11]
Plcb2 (130881701): phosphatidylinositol phospholipase C, beta [K05858; EC 3.1.4.11]
Plcg2 (130863547): phosphatidylinositol phospholipase C, gamma-2 [K05859; EC 3.1.4.11]
Plce1 (130879473): phosphatidylinositol phospholipase C, epsilon [K05860; EC 3.1.4.11]
Kat2a (130877272): histone acetyltransferase [K06062; EC 2.3.1.48]
Kat2b (130890639): histone acetyltransferase [K06062; EC 2.3.1.48]
Hdac2 (130870088): histone deacetylase 1/2 [K06067; EC 3.5.1.98]
Hdac1 (130883784): histone deacetylase 1/2 [K06067; EC 3.5.1.98]
Pdpk1 (130877389): 3-phosphoinositide dependent protein kinase-1 [K06276; EC 2.7.11.1]
Itgav (130864431): integrin alpha V [K06487]
Itgb3 (130878489): integrin beta 3 [K06493]
Mdm2 (130866579): E3 ubiquitin-protein ligase Mdm2 [K06643; EC 2.3.2.27]
Foxo1 (130865906): forkhead box protein O1 [K07201]
Mtor (130883329): serine/threonine-protein kinase mTOR [K07203; EC 2.7.11.1]
Tsc2 (130878232): tuberous sclerosis 2 [K07207]
Rheb (130885182): Ras homolog enriched in brain [K07208]
130867334: MFS transporter, SP family, solute carrier family 2 (facilitated glucose transporter), member 1 [K07299]
Slc2a1 (130884063): MFS transporter, SP family, solute carrier family 2 (facilitated glucose transporter), member 1 [K07299]
Dio3 (130883076): thyroxine 5-deiodinase [K07754; EC 1.21.99.3]
Kras (130872316): GTPase KRas [K07827]
Nras (130889791): GTPase NRas [K07828]
Slc16a10 (130869822): MFS transporter, MCT family, solute carrier family 16 (monocarboxylic acid transporters), member 10 [K08187]
Hif1a (130882384): hypoxia-inducible factor 1 alpha [K08268]
Thrb (130874699): thyroid hormone receptor beta [K08362]
Rxra (130864641): retinoid X receptor alpha [K08524]
Rxrg (130874449): retinoid X receptor gamma [K08526]
Esr1 (130870239): estrogen receptor alpha [K08550]
Ncoa1 (130866985): nuclear receptor coactivator 1 [K09101; EC 2.3.1.48]
Gata4 (130884933): GATA-binding protein 4 [K09183]
Stat1 (130867068): signal transducer and activator of transcription 1 [K11220]
Ncoa2 (130887743): nuclear receptor coactivator 2 [K11255]
Ncoa3 (130881144): nuclear receptor coactivator 3 [K11256; EC 2.3.1.48]
Hdac3 (130886896): histone deacetylase 3 [K11404; EC 3.5.1.98]
Sin3a (130872391): paired amphipathic helix protein Sin3a [K11644]
Med17 (130873731): mediator of RNA polymerase II transcription subunit 17 [K15133]
Med30 (130888943): mediator of RNA polymerase II transcription subunit 30 [K15143]
Med14 (130867252): mediator of RNA polymerase II transcription subunit 14 [K15156]
130875094: mediator of RNA polymerase II transcription subunit 14 [K15156]
Med16 (130876130): mediator of RNA polymerase II transcription subunit 16 [K15159]
Med12l (130865800): mediator of RNA polymerase II transcription subunit 12 [K15162]
Med12 (130867309): mediator of RNA polymerase II transcription subunit 12 [K15162]
Med13l (130870807): mediator of RNA polymerase II transcription subunit 13 [K15164]
Med13 (130877596): mediator of RNA polymerase II transcription subunit 13 [K15164]
Med24 (130877805): mediator of RNA polymerase II transcription subunit 24 [K15167]
Med27 (130864798): mediator of RNA polymerase II transcription subunit 27 [K15170]
Tbc1d4 (130884875): TBC1 domain family member 4 [K17902]
Rcan2 (130862254): calcipressin-2 [K17903]
Pfkfb2 (130874568): 6-phosphofructo-2-kinase / fructose-2,6-biphosphatase 2 [K19029; EC 2.7.1.105, 3.1.3.46]
Prkcb (130879156): classical protein kinase C beta type [K19662; EC 2.7.11.13]
Prkcg (130869888): classical protein kinase C gamma type [K19663; EC 2.7.11.13]
Notch2 (130889390): Notch 2 [K20994]
Notch3 (130874220): Notch 3 [K20995]
Notch4 (130862204): Notch 4 [K20996]
